MapMan bin: Protein homeostasis > ubiquitin-proteasome system > 26S proteasome > regulation
Species: Chenopodium quinoa
Database: MapMan bin assignment (PLAZA 5.0)
Identifier: 19.2.5.3
Parent bin: Protein homeostasis > ubiquitin-proteasome system > 26S proteasome
Child terms with annotated genes: Protein homeostasis > ubiquitin-proteasome system > 26S proteasome > regulation > regulatory protein (PTRE1) (2)

Protein homeostasis > ubiquitin-proteasome system > 26S proteasome > regulation > regulatory protein (PTRE1) (2):
- LOC110729663 (probable proteasome inhibitor)
- AUR62015980
